A KEGG organism pathway
Organism: Pseudomonas sediminis (Prokaryotes > Bacteria > other Gammaproteobacteria > Pseudomonas)
Projected from a reference pathway through KEGG orthologs, so not all of it need apply to this organism.

Reactions
* Daidzin => Daidzein. Daidzin + H2O <=> Daidzein + beta-D-Glucose (R13051, EC 3.2.1.21). Catalysed by beta-glucosidase: bglX (HNQ25_08450).
* Genistin => Genistein. Genistin + H2O <=> Genistein + beta-D-Glucose (R13052, EC 3.2.1.21). Catalysed by beta-glucosidase: bglX.
* Isoquercitrin => Quercetin. Isoquercitrin + H2O <=> Quercetin + beta-D-Glucose (R13065, EC 3.2.1.21). Catalysed by beta-glucosidase: bglX.
* Naringenin 7-O-beta-D-glucoside => Naringenin. Naringenin 7-O-beta-D-glucoside + H2O <=> Naringenin + beta-D-Glucose (R13081, EC 3.2.1.21). Catalysed by beta-glucosidase: bglX.

This pathway is Degradation of flavonoids - Pseudomonas sediminis.
KEGG pathway psej00946
Class: Metabolism > Biosynthesis of other secondary metabolites
